Phenylalanine metabolism - Mustela nigripes (black-footed ferret)
KEGG pathway mnp00360
Organism: Mustela nigripes (black-footed ferret) (Eukaryotes > Animals > Mammals > Carnivora)
Derived from the reference map by orthology, which does not show that the pathway is active here.
Class: Metabolism > Amino acid metabolism

Reactions:
  Phenylacetyl-CoA => Phenylacetylglycine. Phenylacetyl-CoA + Glycine <=> Phenylacetylglycine + CoA (R05841, EC 2.3.1.192). Catalysed by glycine N-phenylacetyltransferase: 132020859.
  Phenylpyruvate <=> L-Phenylalanine. L-Phenylalanine + 2-Oxoglutarate <=> Phenylpyruvate + L-Glutamate (R00694, EC 2.6.1.1, 2.6.1.5). Catalysed by tyrosine aminotransferase: TAT (132005246); aspartate aminotransferase, cytoplasmic: 132001930, GOT1 (132016687), GOT1L1 (132006442); aspartate aminotransferase, mitochondrial: GOT2 (132004996).
  Phenylpyruvate => 2-Hydroxyphenylacetate. Phenylpyruvate + Oxygen <=> 2-Hydroxyphenylacetate + CO2 (R01372, EC 1.13.11.27). Catalysed by 4-hydroxyphenylpyruvate dioxygenase: HPD (132023123).
  Phenylacetaldehyde <=> Phenylacetic acid. Phenylacetaldehyde + NAD+ + H2O <=> Phenylacetic acid + NADH + H+ (R02536, EC 1.2.1.5). Catalysed by aldehyde dehydrogenase (NAD(P)+): 132017273, ALDH3B1 (132017745), ALDH3B2 (132017755), ALDH3A1 (132003288).
  Phenylacetaldehyde <=> Phenylacetic acid. Phenylacetaldehyde + NADP+ + H2O <=> Phenylacetic acid + NADPH + H+ (R02537, EC 1.2.1.5). Catalysed by aldehyde dehydrogenase (NAD(P)+): 132017273, ALDH3B1, ALDH3B2, ALDH3A1.
  Phenylpyruvate <=> 2-Hydroxy-3-phenylpropenoate (R01378, EC 5.3.2.1). Catalysed by phenylpyruvate tautomerase: MIF (132023865), 132013071.
  L-Phenylalanine => Phenylpyruvate. L-Phenylalanine + H2O + Oxygen <=> Phenylpyruvate + Ammonia + Hydrogen peroxide (R00689, EC 1.4.3.2). Catalysed by L-amino-acid oxidase: 132001676, IL4I1 (132006123).
  L-Phenylalanine => Phenethylamine. L-Phenylalanine <=> Phenethylamine + CO2 (R00699, EC 4.1.1.28). Catalysed by aromatic-L-amino-acid/L-tryptophan decarboxylase: DDC (132016099).
  Phenethylamine <=> Phenylacetaldehyde. Phenethylamine + Oxygen + H2O <=> Phenylacetaldehyde + Ammonia + Hydrogen peroxide (R02613, EC 1.4.3.21, 1.4.3.4). Catalysed by monoamine oxidase: MAOB (132007773), 132006741; primary-amine oxidase: 132004033, 132004034, AOC2 (132004035).
  L-Phenylalanine => L-Tyrosine. Tetrahydrobiopterin + L-Phenylalanine + Oxygen <=> Dihydrobiopterin + L-Tyrosine + H2O (R01795, EC 1.14.16.1). Catalysed by phenylalanine-4-hydroxylase: PAH (132019315).

Compounds on the reference map, across all species:
Pyruvate; Acetyl-CoA; Succinate; L-Phenylalanine; L-Tyrosine; Acetaldehyde; Succinyl-CoA; Fumarate; Phenylpyruvate; trans-Cinnamate; Benzoyl-CoA; Phenylacetyl-CoA; 2-Hydroxy-2,4-pentadienoate; Phenylacetaldehyde; 4-Hydroxyphenylacetate; 3-(2-Hydroxyphenyl)propanoate; trans-2-Hydroxycinnamate; alpha-Oxo-benzeneacetic acid; 3-Oxoadipyl-CoA; D-Phenylalanine; 2-Phenylacetamide; 2-Hydroxy-3-phenylpropenoate; N-Acetyl-L-phenylalanine; 4-Hydroxy-2-oxopentanoate; 3-(2,3-Dihydroxyphenyl)propanoate; Phenylacetylglutamine; 2-Hydroxy-6-oxonona-2,4-diene-1,9-dioate; Phenethylamine; 3-Hydroxyphenylacetate; Phenylacetylglycine; Phenyllactate; Phenylpropanoate; 2-Hydroxyphenylacetate; Phenylethyl alcohol; 2,6-Dihydroxyphenylacetate; Phenylacetic acid; 3-(3-Hydroxyphenyl)propanoic acid; cis-3-(Carboxy-ethyl)-3,5-cyclo-hexadiene-1,2-diol; trans-3-Hydroxycinnamate; cis-3-(3-Carboxyethenyl)-3,5-cyclohexadiene-1,2-diol; trans-2,3-Dihydroxycinnamate; 2-Hydroxy-6-ketononatrienedioate; 5-Carboxy-2-pentenoyl-CoA; (3S)-3-Hydroxyadipyl-CoA; Phenylglyoxylyl-CoA; 3-Oxo-5,6-dehydrosuberyl-CoA; 3-Oxo-5,6-dehydrosuberyl-CoA semialdehyde; 2-Oxepin-2(3H)-ylideneacetyl-CoA; 2-(1,2-Epoxy-1,2-dihydrophenyl)acetyl-CoA

Related pathways:
  Glycolysis / Gluconeogenesis; Citrate cycle (TCA cycle); Tyrosine metabolism; Phenylalanine, tyrosine and tryptophan biosynthesis
